A KEGG organism pathway
Organism: Scomber japonicus (chub mackerel) (Eukaryotes > Animals > Fishes > other Teleostei)
Derived from the reference map by orthology, which does not show that the pathway is active here.

Genes:
- ide (128372420): insulin-degrading enzyme isoform X1 [K01408; EC 3.4.24.56]
- 128356971: tumor necrosis factor receptor superfamily member 14-like [K05152]
- 128357040: tumor necrosis factor receptor superfamily member 14-like [K05152]
- 128357478: tumor necrosis factor receptor superfamily member 14-like [K05152]
- 128362859: tumor necrosis factor receptor superfamily member 14-like [K05152]
- 128381159: tumor necrosis factor receptor superfamily member 14-like [K05152]
- nectin1b (128360608): nectin cell adhesion molecule 1b [K06081]
- si:ch211-214p13.3 (128368264): nectin-4 [K06081]
- nectin1a (128371821): nectin cell adhesion molecule 1a [K06081]
- 128354979: integrin alpha-5-like [K06484]
- itga5 (128357095): integrin alpha-5 [K06484]
- itgb3a (128378418): integrin beta-3a [K06493]
- 128380881: integrin beta-3-like [K06493]
- si:ch73-22o12.1 (128365836): poliovirus receptor homolog isoform X1 [K06531]
- igf2r (128377480): LOW QUALITY PROTEIN: cation-independent mannose-6-phosphate receptor [K06564]

Name of this pathway: Virion - Herpesvirus - Scomber japonicus (chub mackerel)
KEGG pathway sjo03266
Class: Genetic Information Processing > Information processing in viruses
